Organism: Aurantiacibacter arachoides. Proteins placed by automatic annotation (unreviewed entries).

Sub-pathway: L-isoleucine from 2-oxobutanoate
Step 1 of 4: acetolactate synthase (EC 2.2.1.6). Genes: ilvB (GRI62_06755, A0A845A2D1), ilvN (GRI62_06760, A0A845A2Y3)
  2 pyruvate + H(+) = (2S)-2-acetolactate + CO2 [RHEA:25249]
Step 2 of 4: ketol-acid reductoisomerase (NADP(+)) (EC 1.1.1.86); ketol-acid reductoisomerase [NAD(P)(+)] (EC 1.1.1.383). Genes: ilvC (GRI62_06770, A0A845A6Z4)
  (2R)-2,3-dihydroxy-3-methylbutanoate + NADP(+) = (2S)-2-acetolactate + NADPH + H(+) [RHEA:22068]
  (2R,3R)-2,3-dihydroxy-3-methylpentanoate + NADP(+) = (S)-2-ethyl-2-hydroxy-3-oxobutanoate + NADPH + H(+) [RHEA:13493]
Step 3 of 4: dihydroxy-acid dehydratase (EC 4.2.1.9). Genes: ilvD (GRI62_05320, A0A844ZZY3)
  (2R)-2,3-dihydroxy-3-methylbutanoate = 3-methyl-2-oxobutanoate + H2O [RHEA:24809]
  (2R,3R)-2,3-dihydroxy-3-methylpentanoate = (S)-3-methyl-2-oxopentanoate + H2O [RHEA:27694]
Step 4 of 4: branched-chain-amino-acid transaminase (EC 2.6.1.42). Genes: GRI62_03595 (A0A844ZWL7)
  L-leucine + 2-oxoglutarate = 4-methyl-2-oxopentanoate + L-glutamate [RHEA:18321]
  L-valine + 2-oxoglutarate = 3-methyl-2-oxobutanoate + L-glutamate [RHEA:24813]
  L-isoleucine + 2-oxoglutarate = (S)-3-methyl-2-oxopentanoate + L-glutamate [RHEA:24801]

Pathway: L-isoleucine biosynthesis (amino-acid biosynthesis) in Aurantiacibacter arachoides.
